A KEGG organism pathway
Organism: Rhodococcus sp. 008 (Prokaryotes > Bacteria > Actinomycetota > Rhodococcus)
Genes are placed on KEGG's reference pathway by orthology. The organism may not use every step.

Reaction sequence 1:
Step 1: 3-Phospho-D-glycerate => 3-Phosphonooxypyruvate. 3-Phospho-D-glycerate + NAD+ <=> 3-Phosphonooxypyruvate + NADH + H+ (R01513, EC 1.1.1.95). Catalysed by D-3-phosphoglycerate dehydrogenase / 2-oxoglutarate reductase: AOT96_22730.
Step 2: 3-Phosphonooxypyruvate => O-Phospho-L-serine. O-Phospho-L-serine + 2-Oxoglutarate <=> 3-Phosphonooxypyruvate + L-Glutamate (R04173, EC 2.6.1.52). Catalysed by phosphoserine aminotransferase: AOT96_03275.
Step 3: O-Phospho-L-serine => L-Serine. O-Phospho-L-serine + H2O <=> L-Serine + Orthophosphate (R00582, EC 3.1.3.3). Catalysed by phosphoserine phosphatase: AOT96_22520.

Reaction sequence 2:
Step 1: 5-Amino-6-(1-D-ribitylamino)uracil => 5-Amino-5-(4-hydroxybenzyl)-6-(D-ribitylimino)-5,6-dihydrouracil. 5-Amino-6-(1-D-ribitylamino)uracil + L-Tyrosine + S-Adenosyl-L-methionine <=> 5-Amino-5-(4-hydroxybenzyl)-6-(D-ribitylimino)-5,6-dihydrouracil + Iminoglycine + L-Methionine + 5'-Deoxyadenosine (R12161, EC 2.5.1.147). Catalysed by FO synthase: fbiC (AOT96_01090).
Step 2: 5-Amino-5-(4-hydroxybenzyl)-6-(D-ribitylimino)-5,6-dihydrouracil => 7,8-Didemethyl-8-hydroxy-5-deazariboflavin. 5-Amino-5-(4-hydroxybenzyl)-6-(D-ribitylimino)-5,6-dihydrouracil + S-Adenosyl-L-methionine <=> 7,8-Didemethyl-8-hydroxy-5-deazariboflavin + Ammonia + L-Methionine + 5'-Deoxyadenosine (R12162, EC 4.3.1.32). Catalysed by FO synthase: fbiC.
Step 3: New starting compound: (2S)-2-Phospholactate => (2S)-Lactyl-2-diphospho-5'-guanosine. (2S)-2-Phospholactate + GTP <=> (2S)-Lactyl-2-diphospho-5'-guanosine + Diphosphate (R09397, EC 2.7.7.68). Catalysed by 2-phospho-L-lactate/phosphoenolpyruvate guanylyltransferase: AOT96_22805.
Step 4: (2S)-Lactyl-2-diphospho-5'-guanosine + 7,8-Didemethyl-8-hydroxy-5-deazariboflavin => Coenzyme F420-0. 7,8-Didemethyl-8-hydroxy-5-deazariboflavin + (2S)-Lactyl-2-diphospho-5'-guanosine <=> Coenzyme F420-0 + GMP (R09398, EC 2.7.8.28). Catalysed by LPPG:FO 2-phospho-L-lactate transferase: AOT96_21130.
Step 5: Coenzyme F420-0 => Coenzyme F420-1. Coenzyme F420-0 + GTP + L-Glutamate <=> Coenzyme F420-1 + GDP + Orthophosphate (R09399, EC 6.3.2.31). Catalysed by dehydro coenzyme F420 reductase / coenzyme F420-0:L-glutamate ligase / coenzyme F420-1:gamma-L-glutamate ligase: AOT96_21125.
Step 6: Coenzyme F420-1 => Coenzyme F420. Coenzyme F420-1 + GTP + L-Glutamate <=> Coenzyme F420 + GDP + Orthophosphate (R09400, EC 6.3.2.34). Catalysed by dehydro coenzyme F420 reductase / coenzyme F420-0:L-glutamate ligase / coenzyme F420-1:gamma-L-glutamate ligase: AOT96_21125.

Reaction sequence 3 (genes listed for only part of it):
Step 1: D-Ribulose 5-phosphate + Formaldehyde => D-arabino-Hex-3-ulose 6-phosphate. Reaction R05338. No gene is listed for this step.
Step 2: D-arabino-Hex-3-ulose 6-phosphate => D-Fructose 6-phosphate. Reaction R05339. No gene is listed for this step.
Step 3: D-Fructose 6-phosphate => D-Fructose 1,6-bisphosphate. ATP + D-Fructose 6-phosphate <=> ADP + D-Fructose 1,6-bisphosphate (R00756, EC 2.7.1.11). Catalysed by ATP-dependent phosphofructokinase / diphosphate-dependent phosphofructokinase: AOT96_22675.
Step 4: D-Fructose 1,6-bisphosphate <=> D-Glyceraldehyde 3-phosphate. D-Fructose 1,6-bisphosphate <=> Glycerone phosphate + D-Glyceraldehyde 3-phosphate (R01068, EC 4.1.2.13). Catalysed by fructose-bisphosphate aldolase, class II: AOT96_17560.

Further reactions:
- Glycine => L-Serine. 5,10-Methylenetetrahydrofolate + Glycine + H2O <=> Tetrahydrofolate + L-Serine (R00945, EC 2.1.2.1). Catalysed by glycine hydroxymethyltransferase: AOT96_01415, AOT96_30050.
- 2-Phospho-D-glycerate <=> Phosphoenolpyruvate. 2-Phospho-D-glycerate <=> Phosphoenolpyruvate + H2O (R00658, EC 4.2.1.11). Catalysed by enolase 1/2/3: eno (AOT96_01585).
- Phosphoenolpyruvate => Oxaloacetate. Orthophosphate + Oxaloacetate <=> H2O + Phosphoenolpyruvate + CO2 (R00345, EC 4.1.1.31). Catalysed by phosphoenolpyruvate carboxylase: AOT96_25325.
- Oxaloacetate => (S)-Malate. (S)-Malate + NAD+ <=> Oxaloacetate + NADH + H+ (R00342, EC 1.1.1.37). Catalysed by malate dehydrogenase: AOT96_24840.
- Acetate <=> Acetyl phosphate. ATP + Acetate <=> ADP + Acetyl phosphate (R00315, EC 2.7.2.1). Catalysed by acetate kinase: AOT96_17865.
- Acetyl phosphate <=> Acetyl-CoA. Acetyl-CoA + Orthophosphate <=> CoA + Acetyl phosphate (R00230, EC 2.3.1.8). Catalysed by phosphate acetyltransferase: AOT96_17860.
- Acetate <=> Acetyl-CoA. ATP + Acetate + CoA <=> AMP + Diphosphate + Acetyl-CoA (R00235, EC 6.2.1.1). Catalysed by acetyl-CoA synthetase: AOT96_09010, AOT96_13140, AOT96_23180, AOT96_33615.
- (2R)-O-Phospho-3-sulfolactate => (2R)-3-Sulfolactate. (2R)-O-Phospho-3-sulfolactate + H2O <=> (2R)-3-Sulfolactate + Orthophosphate (R05789, EC 3.1.3.71). Catalysed by 2-phosphosulfolactate phosphatase: AOT96_08525.
- (2R)-3-Sulfolactate => 3-Sulfopyruvate. (2R)-3-Sulfolactate + NAD+ <=> 3-Sulfopyruvate + NADH + H+ (R07136, EC 1.1.1.37). Catalysed by malate dehydrogenase: AOT96_24840.
- D-Fructose 1,6-bisphosphate => D-Fructose 6-phosphate. D-Fructose 1,6-bisphosphate + H2O <=> D-Fructose 6-phosphate + Orthophosphate (R00762, EC 3.1.3.11). Catalysed by fructose-1,6-bisphosphatase II: AOT96_01355.
- L-Serine => 5,10-Methylenetetrahydromethanopterin. L-Serine + 5,6,7,8-Tetrahydromethanopterin <=> 5,10-Methylenetetrahydromethanopterin + Glycine + H2O (R09099, EC 2.1.2.1). Catalysed by glycine hydroxymethyltransferase: AOT96_01415, AOT96_30050.
- 2-Phospho-D-glycerate <=> 3-Phospho-D-glycerate (R01518, EC 5.4.2.11, 5.4.2.12). Catalysed by 2,3-bisphosphoglycerate-dependent phosphoglycerate mutase: gpmA (AOT96_18580); 2,3-bisphosphoglycerate-independent phosphoglycerate mutase: AOT96_21675; 2,3-bisphosphoglycerate-dependent phosphoglycerate mutase: AOT96_10865.
- Phosphoenolpyruvate => Enolpyruvoyl-2-diphospho-5'-guanosine. Phosphoenolpyruvate + GTP <=> Enolpyruvoyl-2-diphospho-5'-guanosine + Diphosphate (R12646, EC 2.7.7.105). Catalysed by 2-phospho-L-lactate/phosphoenolpyruvate guanylyltransferase: AOT96_22805.
- Enolpyruvoyl-2-diphospho-5'-guanosine + 7,8-Didemethyl-8-hydroxy-5-deazariboflavin => Dehydro coenzyme F420-0. Enolpyruvoyl-2-diphospho-5'-guanosine + 7,8-Didemethyl-8-hydroxy-5-deazariboflavin <=> GMP + Dehydro coenzyme F420-0 (R12648, EC 2.7.8.28). Catalysed by LPPG:FO 2-phospho-L-lactate transferase: AOT96_21130.
- Dehydro coenzyme F420-0 => Coenzyme F420-0. Coenzyme F420-0 + FMN <=> Dehydro coenzyme F420-0 + Reduced FMN (R12720, EC 1.3.8.17). Catalysed by dehydro coenzyme F420 reductase / coenzyme F420-0:L-glutamate ligase / coenzyme F420-1:gamma-L-glutamate ligase: AOT96_21125.
- Methylamine => Formaldehyde. Methylamine + H2O + 2 Amicyanin <=> Formaldehyde + Ammonia + 2 Reduced amicyanin + 2 H+ (R00606, EC 1.4.9.1). Catalysed by methylamine dehydrogenase light chain: AOT96_07005.
- Formaldehyde => Formate. Formaldehyde + NAD+ + H2O <=> Formate + NADH + H+ (R00604, EC 1.2.1.46). Catalysed by glutathione-independent formaldehyde dehydrogenase: AOT96_09440, AOT96_33110.
- Formaldehyde => Formate + Methanol. 2 Formaldehyde + H2O <=> Formate + Methanol (R00614, EC 1.2.98.1). Catalysed by formaldehyde dismutase / methanol dehydrogenase: AOT96_19365.
- S-(Hydroxymethyl)glutathione => S-Formylglutathione. S-(Hydroxymethyl)glutathione + NAD+ <=> S-Formylglutathione + NADH + H+ (R06983, EC 1.1.1.284). Catalysed by S-(hydroxymethyl)glutathione dehydrogenase / alcohol dehydrogenase: AOT96_28445.

The pathway described above: Methane metabolism - Rhodococcus sp. 008
KEGG pathway rhod00680
Class: Metabolism > Energy metabolism

Modules complete in this genome:
- Serine biosynthesis, glycerate-3P => serine (M00020)
